# Secondary metabolism > betaines > glycinebetaine biosynthesis

Organism: Zoysia japonica ssp. nagirizaki
Source: MapMan bin assignment (PLAZA 5.0)

Secondary metabolism > betaines > glycinebetaine biosynthesis > betaine-aldehyde dehydrogenase (3):
Zjn_sc00015.1.g01030.1.sm.mkhc, Zjn_sc00091.1.g00960.1.sm.mkhc, Zjn_sc00194.1.g00350.1.am.mkhc

Identifier: 9.3.1
Parent bin: Secondary metabolism > betaines
Child terms with annotated genes: Secondary metabolism > betaines > glycinebetaine biosynthesis > betaine-aldehyde dehydrogenase (3)
